Biosynthesis of various plant secondary metabolites - Abrus precatorius (Indian licorice)
KEGG pathway aprc00999
Organism: Abrus precatorius (Indian licorice) (Eukaryotes > Plants > Eudicots > Pea family)
Genes are placed on KEGG's reference pathway by orthology. The organism may not use every step.
Class: Metabolism > Biosynthesis of other secondary metabolites

Mugineic acid biosynthesis, methionine => 3-epihydroxymugineic acid (module M00953, partly present):
(1) L-Methionine => S-Adenosyl-L-methionine. Orthophosphate + Diphosphate + S-Adenosyl-L-methionine <=> ATP + L-Methionine + H2O (R00177, EC 2.5.1.6). Catalysed by S-adenosylmethionine synthetase: 113846318, 113861067, 113863044, 113863966, 113869613, 113870938, 113873733.
(2) S-Adenosyl-L-methionine => Nicotianamine. 3 S-Adenosyl-L-methionine <=> 3 5'-Methylthioadenosine + Nicotianamine (R00075, EC 2.5.1.43). Catalysed by nicotianamine synthase: 113853087, 113856646, 113861932.
(3) Nicotianamine => 3''-Deamino-3''-oxonicotianamine. Reaction R07277. No gene is listed for this step.
(4) 3''-Deamino-3''-oxonicotianamine => 2'-Deoxymugineic acid. 2'-Deoxymugineic acid + NAD+ <=> 3''-Deamino-3''-oxonicotianamine + NADH + H+ (R07141, EC 1.1.1.285). Catalysed by 3''-deamino-3''-oxonicotianamine reductase: 113866739, 113866740, 113867270. Alternatively: 2'-Deoxymugineic acid + NADP+ <=> 3''-Deamino-3''-oxonicotianamine + NADPH + H+ (R07142, EC 1.1.1.285). Catalysed by 3''-deamino-3''-oxonicotianamine reductase: 113866739, 113866740, 113867270.
(5) 2'-Deoxymugineic acid => Mugineic acid. Reaction R07185. No gene is listed for this step.
(6) Mugineic acid => 3-Epihydroxymugineic acid. Reaction R07186. No gene is listed for this step.
(7) From the product of step 4: 2'-Deoxymugineic acid => 3-Epihydroxy-2'-deoxymugineic acid. Reaction R07187. No gene is listed for this step.
(8) 3-Epihydroxy-2'-deoxymugineic acid => 3-Epihydroxymugineic acid. Reaction R12826. No gene is listed for this step.

Further reactions:
- (S)-2,3-Epoxysqualene <=> beta-Amyrin (R06469, EC 5.4.99.39). Catalysed by beta-amyrin synthase: 113857274.
- beta-Amyrin => Oleanolic acid. beta-Amyrin + 3 Oxygen + 3 [Reduced NADPH---hemoprotein reductase] <=> Oleanolic acid + 3 [Oxidized NADPH---hemoprotein reductase] + 4 H2O (R10924, EC 1.14.14.126). Catalysed by beta-amyrin 28-monooxygenase: 113855765, 113863293.
- (+)-Pinoresinol => Lariciresinol. Lariciresinol + NADP+ <=> (+)-Pinoresinol + NADPH + H+ (R10225, EC 1.23.1.1). Catalysed by pinoresinol/lariciresinol reductase: 113858524, 113869210, 113869519.
- Lariciresinol => Secoisolariciresinol. Secoisolariciresinol + NADP+ <=> Lariciresinol + NADPH + H+ (R10226, EC 1.23.1.2). Catalysed by pinoresinol/lariciresinol reductase: 113858524, 113869210, 113869519.
- (-)-Pinoresinol => (-)-Lariciresinol. (-)-Lariciresinol + NADP+ <=> (-)-Pinoresinol + NADPH + H+ (R10227, EC 1.23.1.3). Catalysed by pinoresinol/lariciresinol reductase: 113858524, 113869210, 113869519.
- (-)-Lariciresinol => (+)-Secoisolariciresinol. (+)-Secoisolariciresinol + NADP+ <=> (-)-Lariciresinol + NADPH + H+ (R10228, EC 1.23.1.4). Catalysed by pinoresinol/lariciresinol reductase: 113858524, 113869210, 113869519.
- cis-beta-D-Glucosyl-2-hydroxycinnamate => cis-2-Hydroxycinnamate. cis-beta-D-Glucosyl-2-hydroxycinnamate + H2O <=> cis-2-Hydroxycinnamate + D-Glucose (R04998, EC 3.2.1.21). Catalysed by beta-glucosidase: 113852665, 113852666, 113854323, 113854571, 113854573, 113855610, 113856493, 113857379, 113860778, 113862016, 113864867, 113864989, 113865248, 113865442, 113865542, 113866715, 113866716, 113868504; beta-glucosidase: 113846307, 113849425, 113856681, 113862801, 113868043, 113870390, 113874410; beta-glucosidase: 113847369, 113852162, 113852163, 113853808, 113866990.
- Feruloyl-CoA => 6-Hydroxyferuloyl-CoA. Feruloyl-CoA + 2-Oxoglutarate + Oxygen <=> 6-Hydroxyferuloyl-CoA + Succinate + CO2 (R11549, EC 1.14.11.61). Catalysed by feruloyl-CoA 6-hydroxylase: 113854989, 113855375, 113856319.
- Scopoletin => Scopolin. UDP-glucose + Scopoletin <=> UDP + Scopolin (R03594, EC 2.4.1.128). Catalysed by scopoletin glucosyltransferase: 113859088, 113859096, 113859836, 113869709.
- Fraxetin => Sideretin. Fraxetin + [Reduced NADPH---hemoprotein reductase] + Oxygen <=> Sideretin + [Oxidized NADPH---hemoprotein reductase] + H2O (R12223, EC 1.14.14.164). Catalysed by fraxetin 5-hydroxylase: 113865890.
- 3-Dehydroshikimate => 3,5-Dehydroshikimate. 3-Dehydroshikimate + NADP+ <=> 3,5-Dehydroshikimate + NADPH + H+ (R12885, EC 1.1.1.25). Catalysed by 3-dehydroquinate dehydratase / shikimate dehydrogenase: 113860214, 113863575, 113863744, 113873600, 113873846.
- Gallate => 1-O-Galloyl-beta-D-glucose. UDP-glucose + Gallate <=> UDP + 1-O-Galloyl-beta-D-glucose (R03297, EC 2.4.1.136). Catalysed by gallate 1-beta-glucosyltransferase: 113869251, 113870335.
